Pathway: Folate biosynthesis - Megalobrama amblycephala (Wuchang bream)
KEGG pathway mamb00790
Organism: Megalobrama amblycephala (Wuchang bream) (Eukaryotes > Animals > Fishes > Cypriniformes)
Projected from a reference pathway through KEGG orthologs, so not all of it need apply to this organism.
Class: Metabolism > Metabolism of cofactors and vitamins

Tetrahydrobiopterin biosynthesis, GTP => BH4 (module M00842, complete in this genome)
1) GTP => Formamidopyrimidine nucleoside triphosphate. GTP + H2O <=> Formamidopyrimidine nucleoside triphosphate (R00428, EC 3.5.4.16). Catalysed by GTP cyclohydrolase IA: gch2 (125254948), gch1 (125268467), 125277766.
2) Formamidopyrimidine nucleoside triphosphate => 2,5-Diaminopyrimidine nucleoside triphosphate. Formamidopyrimidine nucleoside triphosphate + H2O <=> 2,5-Diaminopyrimidine nucleoside triphosphate + Formate (R05046, EC 3.5.4.16). Catalysed by GTP cyclohydrolase IA: gch2, gch1, 125277766.
3) 2,5-Diaminopyrimidine nucleoside triphosphate <=> 2,5-Diamino-6-(5'-triphosphoryl-3',4'-trihydroxy-2'-oxopentyl)-amino-4-oxopyrimidine (R05048, EC 3.5.4.16). Catalysed by GTP cyclohydrolase IA: gch2, gch1, 125277766.
4) 2,5-Diamino-6-(5'-triphosphoryl-3',4'-trihydroxy-2'-oxopentyl)-amino-4-oxopyrimidine => 7,8-Dihydroneopterin 3'-triphosphate. 7,8-Dihydroneopterin 3'-triphosphate + H2O <=> 2,5-Diamino-6-(5'-triphosphoryl-3',4'-trihydroxy-2'-oxopentyl)-amino-4-oxopyrimidine (R04639, EC 3.5.4.16). Catalysed by GTP cyclohydrolase IA: gch2, gch1, 125277766.
5) 7,8-Dihydroneopterin 3'-triphosphate => 6-Pyruvoyltetrahydropterin. 7,8-Dihydroneopterin 3'-triphosphate <=> 6-Pyruvoyltetrahydropterin + Triphosphate (R04286, EC 4.2.3.12). Catalysed by 6-pyruvoyltetrahydropterin/6-carboxytetrahydropterin synthase: pts (125255721).
6) 6-Pyruvoyltetrahydropterin => Tetrahydrobiopterin. Tetrahydrobiopterin + 2 NADP+ <=> 6-Pyruvoyltetrahydropterin + 2 NADPH + 2 H+ (R08208, EC 1.1.1.153). Catalysed by sepiapterin reductase: spra (125267854), sprb (125279804).

Molybdenum cofactor biosynthesis, GTP => molybdenum cofactor (module M00880, complete in this genome)
1) GTP => (8S)-3',8-Cyclo-7,8-dihydroguanosine 5'-triphosphate. GTP + S-Adenosyl-L-methionine + Reduced acceptor <=> (8S)-3',8-Cyclo-7,8-dihydroguanosine 5'-triphosphate + 5'-Deoxyadenosine + L-Methionine + Acceptor (R09394, EC 4.1.99.22). Catalysed by GTP 3',8-cyclase / cyclic pyranopterin monophosphate synthase: mocs1 (125269155).
2) (8S)-3',8-Cyclo-7,8-dihydroguanosine 5'-triphosphate => Precursor Z. (8S)-3',8-Cyclo-7,8-dihydroguanosine 5'-triphosphate + H2O <=> Precursor Z + Diphosphate (R11372, EC 4.6.1.17). Catalysed by GTP 3',8-cyclase / cyclic pyranopterin monophosphate synthase: mocs1.
3) Precursor Z => Molybdopterin. Precursor Z + 2 Thiocarboxy-[sulfur-carrier protein] <=> Molybdopterin + 2 Sulfur-carrier protein (R09395, EC 2.8.1.12). Catalysed by molybdopterin synthase catalytic subunit: 125257358.
4) Molybdopterin => Adenylated molybdopterin. ATP + Molybdopterin <=> Diphosphate + Adenylated molybdopterin (R09726, EC 2.7.7.75). Catalysed by gephyrin: gphna (125269107), gphnb (125278530).
5) Adenylated molybdopterin => Molybdoenzyme molybdenum cofactor. Adenylated molybdopterin + Molybdate <=> Molybdoenzyme molybdenum cofactor + AMP + H2O (R09735, EC 2.10.1.1). Catalysed by gephyrin: gphna, gphnb.

Tetrahydrofolate biosynthesis, GTP => THF (module M00126, partly present)
1) GTP => Formamidopyrimidine nucleoside triphosphate. Reaction R00428 (gch2, gch1, 125277766), as in step 1 of module M00842.
2) Formamidopyrimidine nucleoside triphosphate => 2,5-Diaminopyrimidine nucleoside triphosphate. Reaction R05046 (gch2, gch1, 125277766), as in step 2 of module M00842.
3) 2,5-Diaminopyrimidine nucleoside triphosphate => 2,5-Diamino-6-(5'-triphosphoryl-3',4'-trihydroxy-2'-oxopentyl)-amino-4-oxopyrimidine. Reaction R05048 (gch2, gch1, 125277766), as in step 3 of module M00842.
4) 2,5-Diamino-6-(5'-triphosphoryl-3',4'-trihydroxy-2'-oxopentyl)-amino-4-oxopyrimidine => 7,8-Dihydroneopterin 3'-triphosphate. Reaction R04639 (gch2, gch1, 125277766), as in step 4 of module M00842.
5) 7,8-Dihydroneopterin 3'-triphosphate => Dihydroneopterin phosphate. Reaction R04638. No gene is listed for this step.
6) Dihydroneopterin phosphate => 7,8-Dihydroneopterin. Reaction R04621. No gene is listed for this step.
* Alternative to steps 5-6: 7,8-Dihydroneopterin 3'-triphosphate => 7,8-Dihydroneopterin. 7,8-Dihydroneopterin 3'-triphosphate + 3 H2O <=> 7,8-Dihydroneopterin + 3 Orthophosphate (R04620, EC 3.1.3.1). Catalysed by alkaline phosphatase: alp3 (125249619), alpi.2 (125255021), alpi.1 (125255029), alpl (125256875).
7) 7,8-Dihydroneopterin => 6-(Hydroxymethyl)-7,8-dihydropterin. Reaction R03504. No gene is listed for this step.
8) 6-(Hydroxymethyl)-7,8-dihydropterin => 6-Hydroxymethyl-7,8-dihydropterin diphosphate. Reaction R03503. No gene is listed for this step.
9) From the product of step 7: 6-(Hydroxymethyl)-7,8-dihydropterin => Dihydropteroate. Reaction R03066. No gene is listed for this step.
10) From the product of step 8: 6-Hydroxymethyl-7,8-dihydropterin diphosphate => Dihydropteroate. Reaction R03067. No gene is listed for this step.
11) Dihydropteroate => Dihydrofolate. ATP + Dihydropteroate + L-Glutamate <=> ADP + Orthophosphate + Dihydrofolate (R02237, EC 6.3.2.17). Catalysed by folylpolyglutamate synthase: fpgs (125252421).
12) Dihydrofolate <=> Tetrahydrofolate. Tetrahydrofolate + NAD+ <=> Dihydrofolate + NADH + H+ (R00936, EC 1.5.1.3). Catalysed by dihydrofolate reductase: zgc:153031 (125254671). Alternatively: Tetrahydrofolate + NADP+ <=> Dihydrofolate + NADPH + H+ (R00939, EC 1.5.1.3). Catalysed by dihydrofolate reductase: zgc:153031.

Further reactions
* 7,8-Dihydroneopterin 3'-triphosphate => 6-Carboxy-5,6,7,8-tetrahydropterin. 7,8-Dihydroneopterin 3'-triphosphate + H2O <=> 6-Carboxy-5,6,7,8-tetrahydropterin + Acetaldehyde + Triphosphate (R09959, EC 4.1.2.50). Catalysed by 6-pyruvoyltetrahydropterin/6-carboxytetrahydropterin synthase: pts.
* Dihydrofolate <=> Folate. Dihydrofolate + NAD+ <=> Folate + NADH + H+ (R02235, EC 1.5.1.3). Catalysed by dihydrofolate reductase: zgc:153031.
* Folate => Tetrahydrofolate. Tetrahydrofolate + 2 NAD+ <=> Folate + 2 NADH + 2 H+ (R00937, EC 1.5.1.3). Catalysed by dihydrofolate reductase: zgc:153031.
* Tetrahydrofolate <=> THF-L-glutamate. ATP + Tetrahydrofolate + L-Glutamate <=> ADP + Orthophosphate + THF-L-glutamate (R00942, EC 6.3.2.17). Catalysed by folylpolyglutamate synthase: fpgs.
* Folate => Tetrahydrofolate. Tetrahydrofolate + 2 NADP+ <=> Folate + 2 NADPH + 2 H+ (R00940, EC 1.5.1.3). Catalysed by dihydrofolate reductase: zgc:153031.
* Dihydrofolate <=> Folate. Dihydrofolate + NADP+ <=> Folate + NADPH + H+ (R02236, EC 1.5.1.3). Catalysed by dihydrofolate reductase: zgc:153031.
* 6-Pyruvoyltetrahydropterin => 6-Lactoyl-5,6,7,8-tetrahydropterin. 6-Lactoyl-5,6,7,8-tetrahydropterin + NADP+ <=> 6-Pyruvoyltetrahydropterin + NADPH + H+ (R04285, EC 1.1.1.184, 1.1.1.21). Catalysed by aldehyde reductase: akr1b1.2 (125244715); carbonyl reductase 1: cbr1l (125252547), cbr1 (125271973).
* 6-Lactoyl-5,6,7,8-tetrahydropterin => Tetrahydrobiopterin. Tetrahydrobiopterin + NADP+ <=> 6-Lactoyl-5,6,7,8-tetrahydropterin + NADPH + H+ (R01813, EC 1.1.1.153). Catalysed by sepiapterin reductase: spra, sprb.
* Tetrahydrobiopterin => 4a-Hydroxytetrahydrobiopterin. L-Phenylalanine + Tetrahydrobiopterin + Oxygen <=> L-Tyrosine + 4a-Hydroxytetrahydrobiopterin (R07211, EC 1.14.16.1). Catalysed by phenylalanine-4-hydroxylase: pah (125244964).
* 4a-Hydroxytetrahydrobiopterin => Dihydrobiopterin. 4a-Hydroxytetrahydrobiopterin <=> Dihydrobiopterin + H2O (R04734, EC 4.2.1.96). Catalysed by 4a-hydroxytetrahydrobiopterin dehydratase: 125252962, pcbd1 (125276931).
* Dihydrobiopterin <=> Tetrahydrobiopterin. Dihydrobiopterin + NADH + H+ <=> Tetrahydrobiopterin + NAD+ (R01793, EC 1.5.1.34). Catalysed by dihydropteridine reductase: qdpra (125259125), qdprb.1 (125272654).
* Tetrahydrobiopterin => 4a-Hydroxytetrahydrobiopterin. L-Tyrosine + Tetrahydrobiopterin + Oxygen <=> 3,4-Dihydroxy-L-phenylalanine + 4a-Hydroxytetrahydrobiopterin (R07212, EC 1.14.16.2). Catalysed by tyrosine 3-monooxygenase: th2 (125244962), th (125247737).
* Tetrahydrobiopterin => 4a-Hydroxytetrahydrobiopterin. L-Tryptophan + Tetrahydrobiopterin + Oxygen <=> 5-Hydroxy-L-tryptophan + 4a-Hydroxytetrahydrobiopterin (R07213, EC 1.14.16.4). Catalysed by tryptophan 5-monooxygenase: tph1a (125246817), tph2 (125254019), tph1b (125264770).
* Dihydrobiopterin <=> Tetrahydrobiopterin. Dihydrobiopterin + NADPH + H+ <=> Tetrahydrobiopterin + NADP+ (R01794, EC 1.5.1.34). Catalysed by dihydropteridine reductase: qdpra, qdprb.1.
* 7,8-Dihydrobiopterin => Tetrahydrobiopterin. Tetrahydrobiopterin + NADP+ <=> 7,8-Dihydrobiopterin + NADPH + H+ (R11765, EC 1.5.1.3). Catalysed by dihydrofolate reductase: zgc:153031.
* Sepiapterin => 7,8-Dihydrobiopterin. 7,8-Dihydrobiopterin + NADP+ <=> Sepiapterin + NADPH + H+ (R02975, EC 1.1.1.153, 1.1.1.184). Catalysed by sepiapterin reductase: spra, sprb; carbonyl reductase 1: cbr1l, cbr1.
* 6-Pyruvoyltetrahydropterin => 6-(1'-Hydroxy-2'-oxopropyl)-tetrahydropterin. 6-(1'-Hydroxy-2'-oxopropyl)-tetrahydropterin + NADP+ <=> 6-Pyruvoyltetrahydropterin + NADPH + H+ (R11763, EC 1.1.1.153). Catalysed by sepiapterin reductase: spra, sprb.
* 6-(1'-Hydroxy-2'-oxopropyl)-tetrahydropterin => Tetrahydrobiopterin. Tetrahydrobiopterin + NADP+ <=> 6-(1'-Hydroxy-2'-oxopropyl)-tetrahydropterin + NADPH + H+ (R11764, EC 1.1.1.21). Catalysed by aldehyde reductase: akr1b1.2.
* Molybdoenzyme molybdenum cofactor => Thio-molybdenum cofactor. Molybdoenzyme molybdenum cofactor + L-Cysteine + Reduced acceptor + H+ <=> Thio-molybdenum cofactor + L-Alanine + H2O + Acceptor (R11583, EC 2.8.1.9). Catalysed by molybdenum cofactor sulfurtransferase: mocos (125276646).
* THF-polyglutamate <=> THF-polyglutamate. ATP + THF-polyglutamate(n) + L-Glutamate <=> ADP + Orthophosphate + THF-polyglutamate(n+1) (R04241, EC 6.3.2.17). Catalysed by folylpolyglutamate synthase: fpgs.
* THF-polyglutamate => Tetrahydrofolate. THF-polyglutamate + (n-1) H2O <=> Tetrahydrofolate + (n-1) L-Glutamate (R04242, EC 3.4.19.9). Catalysed by gamma-glutamyl hydrolase: zgc:171566 (125263366), 125265880, 125265881, gghl (125280440).

Modules complete in this genome
* Tetrahydrobiopterin biosynthesis, GTP => BH4 (M00842)
* Molybdenum cofactor biosynthesis, GTP => molybdenum cofactor (M00880)
